Organism: Triticum dicoccoides
Source: MapMan bin assignment (PLAZA 5.0)

Genes assigned to this bin (22):
- BEL1 (POX (plant homeobox) family protein)
- LOC119281884 (BEL1-like homeodomain protein 9)
- LOC119284643 (BEL1-like homeodomain protein 7)
- LOC119286343 (BEL1-like homeodomain protein 1)
- LOC119286766 (BEL1-like homeodomain protein 4)
- LOC119287074 (BEL1-like homeodomain protein 7)
- LOC119291513 (BEL1-like homeodomain protein 7)
- LOC119294640 (BEL1-like homeodomain protein 7)
- LOC119294966 (BEL1-like homeodomain protein 4)
- LOC119295432 (BEL1-like homeodomain protein 1)
- LOC119298756 (BEL1-like homeodomain protein 7)
- LOC119304125 (homeobox protein BEL1 homolog)
- LOC119307006 (BEL1-like homeodomain protein 7)
- LOC119327694 (homeobox protein BEL1 homolog)
- LOC119346889 (BEL1-like homeodomain protein 9)
- TRIDC1AG027800
- TRIDC1BG032080
- TRIDC3AG052440
- TRIDC3BG058870
- TRIDC4AG044650
- TRIDC4BG004340
- TRIDC4BG058180

MapMan bin: RNA biosynthesis > transcriptional regulation > Homeobox  transcription factor superfamily > transcription factor (BEL)
Identifier: 15.5.3.5
Parent bin: RNA biosynthesis > transcriptional regulation > Homeobox  transcription factor superfamily
